One subsystem of EMBL GEMs Flavobacterium noncentrifugens CGMCC 1 10076, a genome-scale metabolic model of Flavobacterium noncentrifugens CGMCC 1 10076: 8 reactions and 7 genes.
The model file names no subsystems; reactions are grouped by the subsystem or pathway that their identifiers have in BiGG, VMH, KEGG or MetaCyc, so a group may be only a fragment of its pathway.

- H2O + (S)-3-Hydroxyisobutyryl-CoA → CoA + H+ + 3-Hydroxy-2-methylpropanoate in the cytosol. 3-hydroxyisobutyryl-CoA hydrolase (EC 3.1.2.4), no gene assigned.
- O2 + 2 Isobutyryl-CoA → 2 H2O + 2 2-Methylprop-2-enoyl-CoA in the cytosol. Acyl CoA dehydrogenase  isobutyryl CoA (EC 1.3.99.2), encoded by WP_091391287.1 or WP_091398209.1.
- 2-Oxoglutarate + L-Isoleucine ⇌ (S)-3-Methyl-2-oxopentanoate + L-Glutamate in the cytosol. Isoleucine transaminase (EC 2.6.1.42), encoded by WP_091391320.1 or WP_091398273.1 or WP_091398861.1.
- 2-Oxoglutarate + L-Leucine ⇌ 4-Methyl-2-oxopentanoate + L-Glutamate in the cytosol. Leucine transaminase (EC 2.6.1.67), encoded by WP_091391320.1 or WP_091398273.1 or WP_091398861.1.
- H2O + L-Leucine + NAD+ ⇌ 4-Methyl-2-oxopentanoate + H+ + NADH + Ammonium in the cytosol. L leucine dehydrogenase (EC 1.4.1.9), encoded by WP_091395719.1.
- 2-Oxoglutarate + L-Valine ⇌ 3-Methyl-2-oxobutanoate + L-Glutamate in the cytosol. Valine transaminase (EC 2.6.1.6), encoded by WP_091391320.1 or WP_091398273.1 or WP_091398861.1.
- H2O + NAD+ + L-Valine ⇌ 3-Methyl-2-oxobutanoate + H+ + NADH + Ammonium in the cytosol. Valine dehydrogenase (EC 1.4.1.23, 1.4.1.9), encoded by WP_091395719.1.
- L-Threonine → 2-Oxobutanoate + Ammonium in the cytosol. L-threonine deaminase (EC 4.3.1.19), encoded by WP_091397822.1.

Genes: WP_091391287.1, WP_091398209.1, WP_091391320.1, WP_091398273.1, WP_091398861.1, WP_091395719.1, WP_091397822.1

Subsystem: Valine, leucine, and isoleucine metabolism